Organism: Solanum tuberosum
Source: PotatoCyc table of 20230103 (computationally predicted pathway/genome database)

Reactions in order:
1. a jasmonate + L-leucine + ATP => a jasmonoyl-L-leucine + AMP + diphosphate (EC 6.3)
   enzyme: jasmonoyl-leucine synthetase, encoded by Soltu.DM.01G034690, Soltu.DM.05G019950, Soltu.DM.07G019250, Soltu.DM.09G013300, Soltu.DM.09G013400, Soltu.DM.10G004380, Soltu.DM.10G005610, Soltu.DM.10G005640
2. a jasmonate + L-valine + ATP => a jasmonoyl-L-valine + AMP + diphosphate (EC 6.3)
   enzyme: jasmonoyl-valine synthetase, encoded by Soltu.DM.01G034690, Soltu.DM.05G019950, Soltu.DM.07G019250, Soltu.DM.09G013300, Soltu.DM.09G013400, Soltu.DM.10G004380, Soltu.DM.10G005610, Soltu.DM.10G005640
3. a jasmonate + L-isoleucine + ATP => a jasmonoyl-L-isoleucine + AMP + diphosphate (EC 6.3)
   enzyme: jasmonyl-isoleucine synthetase, encoded by Soltu.DM.01G034690, Soltu.DM.05G019950, Soltu.DM.07G019250, Soltu.DM.09G013300, Soltu.DM.09G013400, Soltu.DM.10G004380, Soltu.DM.10G005610, Soltu.DM.10G005640
   follows step 1
4. a jasmonate + L-glutamine + ATP => a jasmonoyl-glutamine + AMP + diphosphate (EC 6.3)
   no enzyme is linked to this step in the database
   follows step 1, 2

Genes (8): Soltu.DM.01G034690, Soltu.DM.05G019950, Soltu.DM.07G019250, Soltu.DM.09G013300, Soltu.DM.09G013400, Soltu.DM.10G004380, Soltu.DM.10G005610, Soltu.DM.10G005640

Pathway name: jasmonoyl-amino acid conjugates biosynthesis II

Identifier: PWY-6233
Synonyms: jasmonate-amino acid conjugates biosynthesis; JA-amino acid conjugates biosynthesis; jasmonic acid-amino acid conjugates biosynthesis; jasmonoyl-amino acid biosynthesis; jasmonyl-amino acid conjugates biosynthesis
Pathway class: Jasmonate Biosynthesis
Linked pathways: a jasmonate -> jasmonic acid biosynthesis; (-)-jasmonate -> jasmonic acid biosynthesis
Evidence in the reference record: computational

Summary (from the reference record of this pathway):
Jasmonates an important class of compounds related to jasmonic acid, are found throughout the plant kingdom as well as in fungi [PMID 17513307]. These compounds may participate in a number of biological processes including resistance to herbivores and some pathogens, protection against ozone, senescence, and reproductive development (reviewed in [PMID 19025383, 17513307]). Many different jasmonate precursors and jasmonate derivatives have biological activity, including jasmonyl (JA)-amino acid conjugates. Different species may have a different array of JA-amino acid conjugates, and the biological activity of each compound may differ between species. For example, jasmonyl-isoleucine (JA-Ile) has been shown to have biological activity in a number of different plants, including Arabidopsis thaliana [PMID 15258265, 18247047], Nicotiana attenuata[PMID 17273867, 17085687], Achyranthes bidentata [PMID 18812165], barley [PMID 9315685], tomato [PMID 18458331], rice [PMID 9013895] and others. In Arabidopsis thaliana, JA-Ile promotes the interaction between COI1 (an F-box) protein and the JAZ1 repressor protein. In this manner, JA-Ile is believed to help destabilize the JAZ1 repressor and thereby promote JA-responsive transcription [PMID 17637677]. COI1 and JAZ homologs have been found in other plants, such as tomato, where they also bind in a JA-Ile-dependent manner, [PMID 18458331], indicating that JA-Ile might have a similar function in other plant species. Additional studies in Arabidopsis thaliana suggest that the specific isomeric forms of the same jasmonate can have very different biological effects [PMID 19349968]. Interestingly, in Polygonum longisetum, a weed commonly found in Japan, a treatment of 100 uM JA-Ile fails to stimulate the normal JA-responsive emissions of volatile sesquiterpenes indicating that even JA-Ile may not be similarly effective in all plants. Other differences in biological activity have been observed across species for many other conjugates including JA-ACC, JA-leucine, and JA-valine. In N.attenuata, jasmonate signaling is an important part of the response to herbivory [PMID 17513307]. The level of JA as well as JA-Ile, JA-Leu, JA-Val, and JA-Gln all rise in response to wounding and treatment with oral secretions from the herbivorous tobacco hornworm. On the other hand, JA-Trp, JA-Met, and JA-ACC have not been detected in this species [PMID 17513307]. JA-Ile is involved in herbivore resistance [PMID 17085687], but JA-Val and JA-Leu do not appear to stimulate herbivore defense responses [PMID 18065562]. It is unclear whether these are storage forms of JA or catabolic intermediates. Another important phytohormone, indole-3-acetic acid (IAA), can be conjugated with several amino acids, as shown in the indole-3-acetate inactivation VIII pathway for Arabidopsis thaliana. Some of these compounds, such as IAA-aspartate are targeted for further breakdown ([PMID 9733548], (see indole-3-acetate inactivation IV), while others, such as, IAA-alanine may serve as storage forms. A family of amido hydrolases can release free, active IAA from some of these "storage" IAA conjugates [PMID 7792259, 10072397]. But, to date, no JA-amido hydrolases (that can release free JA from the amino acid conjugates) have been identified in plants. However, this enzymatic activity has been detected in the fungus, Botryodiplodia theobromae [PMID 9141491]. Further work will be required to determine the metabolic and functional fate of the "inactive" JA-amino acid conjugates identified in N. attenuata. Reduced levels of JAR4 and JAR6 transcripts lead to lower levels of JA-Ile, JA-Leu, and JA-Val, suggesting that the in vivo synthesis of these compounds requires these enzymes. JA-Gln levels are not affected in these mutants, indicating that at least one other enzyme capable of generating jasmonyl-amino acid conjugates exists in this species [PMID 17273867, 17085687].
